L-arginine biosynthesis in Amycolatopsis panacis

Class: Amino-acid biosynthesis. Proteins placed by automatic annotation (unreviewed entries).

Sub-pathway: N(2)-acetyl-L-ornithine from L-glutamate
Step 1 of 4: amino-acid N-acetyltransferase (EC 2.3.1.1); glutamate N-acetyltransferase (EC 2.3.1.35). Genes: argJ (D5S19_15215, A0A419I3Y1)
  L-glutamate + acetyl-CoA = N-acetyl-L-glutamate + CoA + H(+) [RHEA:24292]
  N(2)-acetyl-L-ornithine + L-glutamate = N-acetyl-L-glutamate + L-ornithine [RHEA:15349]
Step 2 of 4: acetylglutamate kinase (EC 2.7.2.8). Genes: argB (D5S19_15210, A0A419I3X7)
  N-acetyl-L-glutamate + ATP = N-acetyl-L-glutamyl 5-phosphate + ADP [RHEA:14629]
Step 3 of 4: N-acetyl-gamma-glutamyl-phosphate reductase (EC 1.2.1.38). Genes: argC (D5S19_15220, A0A419I3W1)
  N-acetyl-L-glutamate 5-semialdehyde + phosphate + NADP(+) = N-acetyl-L-glutamyl 5-phosphate + NADPH + H(+) [RHEA:21588]
Step 4 of 4: acetylornithine transaminase (EC 2.6.1.11). Genes: argD (D5S19_15205, A0A419I3Y5)
  N(2)-acetyl-L-ornithine + 2-oxoglutarate = N-acetyl-L-glutamate 5-semialdehyde + L-glutamate [RHEA:18049]

Sub-pathway: carbamoyl phosphate from bicarbonate
Step 1 of 1: carbamoyl-phosphate synthase (glutamine-hydrolyzing) (EC 6.3.5.5); carbamoyl-phosphate synthase (ammonia) (EC 6.3.4.16). Genes: carB (D5S19_23425, A0A419HWG3)
  hydrogencarbonate + L-glutamine + 2 ATP + H2O = carbamoyl phosphate + L-glutamate + 2 ADP + phosphate + 2 H(+) [RHEA:18633]
  hydrogencarbonate + NH4(+) + 2 ATP = carbamoyl phosphate + 2 ADP + phosphate + 2 H(+) [RHEA:18029]

Sub-pathway: L-arginine from L-ornithine and carbamoyl phosphate
Step 2 of 3: argininosuccinate synthase (EC 6.3.4.5). Genes: argG (D5S19_07605, A0A419I7X9)
  L-citrulline + L-aspartate + ATP = 2-(N(omega)-L-arginino)succinate + AMP + diphosphate + H(+) [RHEA:10932]
Step 3 of 3: argininosuccinate lyase (EC 4.3.2.1). Genes: argH (D5S19_15185, A0A419I3U3)
  2-(N(omega)-L-arginino)succinate = fumarate + L-arginine [RHEA:24020]

Not placed at a step:
Other members. Genes: D5S19_15190 (A0A419I3T8), argR (D5S19_15195, A0A419I3V6)
